Pathway: Oxidative phosphorylation - Pyrobaculum oguniense
KEGG pathway pog00190
Organism: Pyrobaculum oguniense (Prokaryotes > Archaea > Thermoproteota > Pyrobaculum)
Derived from the reference map by orthology, which does not show that the pathway is active here.
Class: Metabolism > Energy metabolism

## Reactions
Ubiquinone + NADH + H+ => Ubiquinol + NAD+. Ubiquinone + NADH + H+ + 4 H+ <=> Ubiquinol + NAD+ + 4 H+ (R11945, EC 7.1.1.2). Catalysed by NADH-quinone oxidoreductase subunit A: Pogu_0168; NADH-quinone oxidoreductase subunit B: Pogu_2588; NADH-quinone oxidoreductase subunit C: Pogu_1321.

## Other genes on the map
Pogu_1320: NADH-quinone oxidoreductase,

## Modules complete in this genome
Succinate dehydrogenase, prokaryotes (M00149)
V/A-type ATPase, prokaryotes (M00159)
